Cell wall organisation > cellulose > cellulose synthase complex (CSC) > CSC trafficking > regulatory protein (SHOU4)
Lolium perenne, MapMan bin assignment (PLAZA 5.0)

Identifier: 21.1.1.3.1
Parent bin: Cell wall organisation > cellulose > cellulose synthase complex (CSC) > CSC trafficking

Genes assigned to this bin (3):
- V3.Lp_chr2_0G20726
- V3.Lp_chr7_0.1G6540
- V3.Lp_chr7_0.1G6548
